A KEGG organism pathway
Organism: Streptomyces laculatispora (Prokaryotes > Bacteria > Actinomycetota > Streptomyces)
Genes are placed on KEGG's reference pathway by orthology. The organism may not use every step.
Only part of this genome's gene assignments is listed here.

Reaction sequence 1 (genes listed for only part of it):
1. Chorismate => 3-[(1-Carboxyvinyl)oxy]benzoate. Chorismate <=> 3-[(1-Carboxyvinyl)oxy]benzoate + H2O (R10666, EC 4.2.1.151). Catalysed by chorismate dehydratase: P8A22_16265.
2. 3-[(1-Carboxyvinyl)oxy]benzoate => 6-Amino-6-deoxyfutalosine. S-Adenosyl-L-methionine + 3-[(1-Carboxyvinyl)oxy]benzoate + H2O <=> 6-Amino-6-deoxyfutalosine + L-Methionine + HCO3- (R10667, EC 2.5.1.120). Catalysed by aminodeoxyfutalosine synthase: mqnE (P8A22_22565).
3. 6-Amino-6-deoxyfutalosine => Dehypoxanthine futalosine. Reaction R10668.
4. Dehypoxanthine futalosine => Cyclic dehypoxanthine futalosine. Dehypoxanthine futalosine + S-Adenosyl-L-methionine <=> Cyclic dehypoxanthine futalosine + 5'-Deoxyadenosine + L-Methionine (R08588, EC 1.21.98.1). Catalysed by cyclic dehypoxanthinyl futalosine synthase: mqnC (P8A22_16255).
5. Cyclic dehypoxanthine futalosine => 1,4-Dihydroxy-6-naphthoate. Cyclic dehypoxanthine futalosine <=> 1,4-Dihydroxy-6-naphthoate + Glycerone (R08589, EC 4.1.99.29). Catalysed by 5,8-dihydroxy-2-naphthoate synthase: P8A22_17155.

Further reactions:
* 4-Hydroxybenzoate + all-trans-Polyprenyl diphosphate => 4-Hydroxy-3-polyprenylbenzoate. all-trans-Polyprenyl diphosphate + 4-Hydroxybenzoate <=> 4-Hydroxy-3-polyprenylbenzoate + Diphosphate (R05000, EC 2.5.1.39). Catalysed by 4-hydroxybenzoate polyprenyltransferase: mqnP (P8A22_22540).
* 2-Methoxy-6-all-trans-polyprenyl-1,4-benzoquinol => 5-Methoxy-2-methyl-3-(all-trans-polyprenyl)benzene-1,4-diol. S-Adenosyl-L-methionine + 2-Methoxy-6-all-trans-polyprenyl-1,4-benzoquinol <=> S-Adenosyl-L-homocysteine + 5-Methoxy-2-methyl-3-(all-trans-polyprenyl)benzene-1,4-diol (R09737, EC 2.1.1.201). Catalysed by demethylmenaquinone methyltransferase / 2-methoxy-6-polyprenyl-1,4-benzoquinol methylase: P8A22_16230.
* Demethylmenaquinol => Menaquinol. Demethylmenaquinol + S-Adenosyl-L-methionine <=> Menaquinol + S-Adenosyl-L-homocysteine (R09736, EC 2.1.1.163). Catalysed by demethylmenaquinone methyltransferase / 2-methoxy-6-polyprenyl-1,4-benzoquinol methylase: P8A22_16230.
* 4-Hydroxy-3-polyprenylbenzoate => 2-Polyprenylphenol. 2-Polyprenylphenol + CO2 <=> 4-Hydroxy-3-polyprenylbenzoate (R04985, EC 4.1.1.98). Catalysed by flavin prenyltransferase: P8A22_22550.
* 3-(4-Hydroxyphenyl)pyruvate => Homogentisate. 3-(4-Hydroxyphenyl)pyruvate + Oxygen <=> Homogentisate + CO2 (R02521, EC 1.13.11.27). Catalysed by 4-hydroxyphenylpyruvate dioxygenase: hppD (P8A22_24585).
* 2-Polyprenyl-6-methoxy-1,4-benzoquinone + S-Adenosyl-L-methionine <=> 2-Polyprenyl-3-methyl-6-methoxy-1,4-benzoquinone + S-Adenosyl-L-homocysteine (R08774). Catalysed by demethylmenaquinone methyltransferase / 2-methoxy-6-polyprenyl-1,4-benzoquinol methylase: P8A22_16230.

Name of this pathway: Ubiquinone and other terpenoid-quinone biosynthesis - Streptomyces laculatispora
KEGG pathway slai00130
Class: Metabolism > Metabolism of cofactors and vitamins

Ubiquinone (UQ), also called coenzyme Q, and plastoquinone (PQ) are electron carriers in oxidative phosphorylation and photosynthesis, respectively. The quinoid nucleus of ubiquinone is derived from the shikimate pathway; 4-hydroxybenzoate is directly formed from chorismate in bacteria, while it can be formed from either chorismate or tyrosine in yeast. The following biosynthesis of terpenoid moiety involves reactions of prenylation, decarboxylation, and three hydroxylations alternating with three methylations. The order of these reactions are somewhat different between bacteria and yeast. Phylloquinone (vitamin K1), menaquinone (vitamin K2), and tocopherol (vitamin E) are fat-soluble vitamins. Phylloquinone is a compound present in all photosynthetic plants serving as a cofactor for photosystem I-mediated electron transport. Menaquinone is an obligatory component of the electron-transfer pathway in bacteria.
